Organism: Sphingomonas suaedae. Proteins placed by automatic annotation (unreviewed entries).

Member: phosphatidylglycerol--prolipoprotein diacylglyceryl transferase (EC 2.5.1.145). Genes: lgt (FPZ54_11325, A0A518RGH7)
  L-cysteinyl-[prolipoprotein] + a 1,2-diacyl-sn-glycero-3-phospho-(1'-sn-glycerol) = an S-1,2-diacyl-sn-glyceryl-L-cysteinyl-[prolipoprotein] + sn-glycerol 1-phosphate + H(+) [RHEA:56712]

Pathway: lipoprotein biosynthesis (diacylglyceryl transfer) (protein modification) in Sphingomonas suaedae.
